Pathway: Tyrosine metabolism - Salmonella bongori NCTC 12419
KEGG pathway sbg00350
Organism: Salmonella bongori NCTC 12419 (Prokaryotes > Bacteria > Enterobacteria > Salmonella)
The steps and any description are KEGG's general ones. This genome's genes are matched to them by orthology.
Class: Metabolism > Amino acid metabolism

Homoprotocatechuate degradation, homoprotocatechuate => 2-oxohept-3-enedioate (module M00533, complete in this genome)
(1) 3,4-Dihydroxyphenylacetate <=> 2-Hydroxy-5-carboxymethylmuconate semialdehyde. 3,4-Dihydroxyphenylacetate + Oxygen <=> 2-Hydroxy-5-carboxymethylmuconate semialdehyde (R03303, EC 1.13.11.15). Catalysed by 3,4-dihydroxyphenylacetate 2,3-dioxygenase: hpcB (SBG_0949).
(2) 2-Hydroxy-5-carboxymethylmuconate semialdehyde <=> 5-Carboxymethyl-2-hydroxymuconate. 2-Hydroxy-5-carboxymethylmuconate semialdehyde + NAD+ + H2O <=> 5-Carboxymethyl-2-hydroxymuconate + NADH + H+ (R04418, EC 1.2.1.60). Catalysed by 5-carboxymethyl-2-hydroxymuconic-semialdehyde dehydrogenase: hpcC (SBG_0948).
(3) 5-Carboxymethyl-2-hydroxymuconate <=> 5-Carboxy-2-oxohept-3-enedioate (R04379, EC 5.3.3.10). Catalysed by 5-carboxymethyl-2-hydroxymuconate isomerase: hpcD (SBG_0950).
(4) 5-Carboxy-2-oxohept-3-enedioate => 2-Hydroxyhepta-2,4-dienedioate. 5-Carboxy-2-oxohept-3-enedioate <=> 2-Hydroxyhepta-2,4-dienedioate + CO2 (R04380, EC 4.1.1.68). Catalysed by 5-oxopent-3-ene-1,2,5-tricarboxylate decarboxylase / 2-hydroxyhepta-2,4-diene-1,7-dioate isomerase: hpaG (SBG_0947).
(5) 2-Hydroxyhepta-2,4-dienedioate <=> 2-Oxohept-3-enedioate. 2-Oxohept-3-enedioate <=> 2-Hydroxyhepta-2,4-dienedioate (R04134, EC 5.3.3.-). Catalysed by 5-oxopent-3-ene-1,2,5-tricarboxylate decarboxylase / 2-hydroxyhepta-2,4-diene-1,7-dioate isomerase: hpaG.

Further reactions
L-Tyrosine <=> 3-(4-Hydroxyphenyl)pyruvate. L-Tyrosine + 2-Oxoglutarate <=> 3-(4-Hydroxyphenyl)pyruvate + L-Glutamate (R00734, EC 2.6.1.1, 2.6.1.57, 2.6.1.9). Catalysed by aspartate aminotransferase: aspC (SBG_0852); histidinol-phosphate aminotransferase: hisC (SBG_1900); aromatic-amino-acid transaminase: tyrB (SBG_3693).
4-Maleylacetoacetate <=> 4-Fumarylacetoacetate (R03181, EC 5.2.1.2). Catalysed by maleylacetoacetate isomerase: SBG_1988.
2,5-Dihydroxybenzoate => Maleylpyruvate. 2,5-Dihydroxybenzoate + Oxygen <=> Maleylpyruvate (R02656, EC 1.13.11.4). Catalysed by gentisate 1,2-dioxygenase: SBG_1990.
3-Fumarylpyruvate => Pyruvate + Fumarate. 3-Fumarylpyruvate + H2O <=> Fumarate + Pyruvate (R01085, EC 3.7.1.20). Catalysed by fumarylpyruvate hydrolase: SBG_1989.
4-Hydroxyphenylacetate => 3,4-Dihydroxyphenylacetate. 4-Hydroxyphenylacetate + Oxygen + NADH + H+ <=> 3,4-Dihydroxyphenylacetate + NAD+ + H2O (R02698, EC 1.14.14.9). Catalysed by 4-hydroxyphenylacetate 3-monooxygenase: hpaB (SBG_0945); flavin reductase (NADH): hpaC (SBG_0944).
2-Hydroxyhepta-2,4-dienedioate => 2,4-Dihydroxyhept-2-enedioate. 2-Hydroxyhepta-2,4-dienedioate + H2O <=> 2,4-Dihydroxyhept-2-enedioate (R06897, EC 4.2.1.-). Catalysed by 2-oxo-hept-3-ene-1,7-dioate hydratase: hpcG (SBG_0951).
2,4-Dihydroxyhept-2-enedioate => Succinate semialdehyde. Succinate semialdehyde + Pyruvate <=> 2,4-Dihydroxyhept-2-enedioate (R01647, EC 4.1.2.52). Catalysed by 4-hydroxy-2-oxoheptanedioate aldolase: hpcH (SBG_0952).
Succinate semialdehyde => Succinate. Succinate semialdehyde + NAD+ + H2O <=> Succinate + NADH + H+ (R00713, EC 1.2.1.16). Catalysed by succinate-semialdehyde dehydrogenase / glutarate-semialdehyde dehydrogenase: gabD (SBG_2416), SBG_3935.
Succinate semialdehyde => Succinate. Succinate semialdehyde + NADP+ + H2O <=> Succinate + NADPH + H+ (R00714, EC 1.2.1.16, 1.2.1.79). Catalysed by succinate-semialdehyde dehydrogenase / glutarate-semialdehyde dehydrogenase: gabD, SBG_3935.
2-Oxohept-3-enedioate => 2,4-Dihydroxyhept-2-enedioate. 2-Oxohept-3-enedioate + H2O <=> 2,4-Dihydroxyhept-2-enedioate (R04132, EC 4.2.1.-). Catalysed by 2-oxo-hept-3-ene-1,7-dioate hydratase: hpcG.
3-Hydroxyphenylacetate => 3,4-Dihydroxyphenylacetate. 3-Hydroxyphenylacetate + Oxygen + NADH + H+ <=> 3,4-Dihydroxyphenylacetate + NAD+ + H2O (R03299, EC 1.14.14.9). Catalysed by 4-hydroxyphenylacetate 3-monooxygenase: hpaB; flavin reductase (NADH): hpaC.
3,4-Dihydroxyphenylethyleneglycol <=> 3,4-Dihydroxymandelaldehyde. 3,4-Dihydroxyphenylethyleneglycol + NAD+ <=> 3,4-Dihydroxymandelaldehyde + NADH + H+ (R04880, EC 1.1.1.1). Catalysed by alcohol dehydrogenase: SBG_3557; S-(hydroxymethyl)glutathione dehydrogenase / alcohol dehydrogenase: SBG_1455; acetaldehyde dehydrogenase / alcohol dehydrogenase: adh (SBG_1611); alcohol dehydrogenase, propanol-preferring: adhP (SBG_1387); alcohol dehydrogenase: SBG_3264, SBG_3557.

Compounds on the reference map, across all species
Pyruvate; Succinate; L-Tyrosine; Fumarate; Phenol; Acetoacetate; Succinate semialdehyde; 3,4-Dihydroxy-L-phenylalanine; Tyramine; Hydroquinone; Homogentisate; L-Noradrenaline; 2,5-Dihydroxybenzoate; 4-Hydroxyphenylacetate; L-Adrenaline; 4-Coumarate; Dopaquinone; 4-Maleylacetoacetate; 3,5-Diiodo-L-tyrosine; 4-Fumarylacetoacetate; 3,4-Dihydroxyphenylacetate; 3-(4-Hydroxyphenyl)pyruvate; Maleic acid; L-Dopachrome; Thyroxine; Rosmarinate; Maleylpyruvate; N-Methyltyramine; Triiodothyronine; 3-Fumarylpyruvate; 3-Iodo-L-tyrosine; 2-Oxohept-3-enedioate; 4-Chlorophenylacetate; Dopamine; 4-Hydroxyphenylacetaldehyde; (R)-3-(4-Hydroxyphenyl)lactate; 3,4-Dihydroxyphenylacetaldehyde; 3-(3,4-Dihydroxyphenyl)pyruvate; 5-Carboxy-2-oxohept-3-enedioate; 5,6-Dihydroxyindole-2-carboxylate; 5-Carboxymethyl-2-hydroxymuconate; 3-Amino-3-(4-hydroxyphenyl)propanoate; 2-Hydroxy-5-carboxymethylmuconate semialdehyde; 4-(L-Alanin-3-yl)-2-hydroxy-cis,cis-muconate 6-semialdehyde; 5-(L-Alanin-3-yl)-2-hydroxy-cis,cis-muconate 6-semialdehyde; 4-Hydroxyphenylacetyl-CoA; 2-Hydroxy-3-(4-hydroxyphenyl)propenoate; 3,4-Dihydroxyphenylethyleneglycol; 3,4-Dihydroxymandelaldehyde; 5,6-Dihydroxyindole; Indole-5,6-quinone; 3,4-Dihydroxymandelate; 3-Methoxy-4-hydroxyphenylacetaldehyde; Homovanillate; 3-Methoxy-4-hydroxyphenylglycolaldehyde; 3-Methoxy-4-hydroxymandelate; Gentisate aldehyde; 3-Methoxytyramine; L-Metanephrine; L-Normetanephrine; 3-Hydroxyphenylacetate; 3-Methoxy-4-hydroxyphenylethyleneglycol; 4-Hydroxyphenylacetylglutamic acid; p-Hydroxyphenylacetylglycine; 2-Hydroxyhepta-2,4-dienedioate; 2-Carboxy-2,3-dihydro-5,6-dihydroxyindole; 4-Hydroxyphenylethanol; Salidroside; Stizolobate; Stizolobinate; Hordenine; 2,4-Dihydroxyhept-2-enedioate; 3,4-Dihydroxyphenylpropanoate; Cysteinyldopa; Phaeomelanin; Eumelanin; 5,6-Indolequinone-2-carboxylic acid; (R)-3-(3,4-Dihydroxyphenyl)lactate; Atromentin

Modules complete in this genome
Homoprotocatechuate degradation, homoprotocatechuate => 2-oxohept-3-enedioate (M00533)

Related pathways
Citrate cycle (TCA cycle); Phenylalanine metabolism; Phenylalanine, tyrosine and tryptophan biosynthesis; Pyruvate metabolism; Butanoate metabolism
